A KEGG organism pathway
Organism: Rhopalosiphum maidis (corn leaf aphid) (Eukaryotes > Animals > Insects > other Insecta)
Projected from a reference pathway through KEGG orthologs, so not all of it need apply to this organism.

Reaction sequence 1
1) Acyl-CoA + Acetyl-CoA => 3-Oxoacyl-CoA. Acyl-CoA + Acetyl-CoA <=> CoA + 3-Oxoacyl-CoA (R00391, EC 2.3.1.16). Catalysed by acetyl-CoA acyltransferase 2: yip2 (113555844); acetyl-CoA acyltransferase: Mtpbeta (113559383).
2) 3-Oxoacyl-CoA <=> (3S)-3-Hydroxyacyl-CoA. (3S)-3-Hydroxyacyl-CoA + NAD+ <=> 3-Oxoacyl-CoA + NADH + H+ (R01778, EC 1.1.1.211, 1.1.1.35). Catalysed by 3-hydroxyacyl-CoA dehydrogenase: 113553196; enoyl-CoA hydratase / long-chain 3-hydroxyacyl-CoA dehydrogenase: Mtpalpha (113555782).
3) (3S)-3-Hydroxyacyl-CoA <=> trans-2,3-Dehydroacyl-CoA. (3S)-3-Hydroxyacyl-CoA <=> trans-2,3-Dehydroacyl-CoA + H2O (R02685, EC 4.2.1.17). Catalysed by enoyl-CoA hydratase: Echs1 (113553127); enoyl-CoA hydratase / long-chain 3-hydroxyacyl-CoA dehydrogenase: Mtpalpha.
4) trans-2,3-Dehydroacyl-CoA => Acyl-CoA. Acyl-CoA + NADP+ <=> trans-2,3-Dehydroacyl-CoA + NADPH + H+ (R07162, EC 1.3.1.38). Catalysed by mitochondrial enoyl-[acyl-carrier protein] reductase / trans-2-enoyl-CoA reductase: 113548318.
5) From the substrate of step 1: Butanoyl-CoA + Acetyl-CoA => 3-Oxohexanoyl-CoA. Acetyl-CoA + Butanoyl-CoA <=> CoA + 3-Oxohexanoyl-CoA (R01177, EC 2.3.1.16). Catalysed by acetyl-CoA acyltransferase 2: yip2; acetyl-CoA acyltransferase: Mtpbeta.
6) 3-Oxohexanoyl-CoA <=> (S)-Hydroxyhexanoyl-CoA. (S)-Hydroxyhexanoyl-CoA + NAD+ <=> 3-Oxohexanoyl-CoA + NADH + H+ (R04748, EC 1.1.1.211, 1.1.1.35). Catalysed by 3-hydroxyacyl-CoA dehydrogenase: 113553196; enoyl-CoA hydratase / long-chain 3-hydroxyacyl-CoA dehydrogenase: Mtpalpha.
7) (S)-Hydroxyhexanoyl-CoA <=> trans-Hex-2-enoyl-CoA. (S)-Hydroxyhexanoyl-CoA <=> trans-Hex-2-enoyl-CoA + H2O (R04749, EC 4.2.1.17). Catalysed by enoyl-CoA hydratase: Echs1; enoyl-CoA hydratase / long-chain 3-hydroxyacyl-CoA dehydrogenase: Mtpalpha.
8) trans-Hex-2-enoyl-CoA => Hexanoyl-CoA. trans-Hex-2-enoyl-CoA + NADPH + H+ <=> Hexanoyl-CoA + NADP+ (R06985, EC 1.3.1.38). Catalysed by mitochondrial enoyl-[acyl-carrier protein] reductase / trans-2-enoyl-CoA reductase: 113548318.
9) Hexanoyl-CoA + Acetyl-CoA => 3-Oxooctanoyl-CoA. Hexanoyl-CoA + Acetyl-CoA <=> CoA + 3-Oxooctanoyl-CoA (R04747, EC 2.3.1.16). Catalysed by acetyl-CoA acyltransferase 2: yip2; acetyl-CoA acyltransferase: Mtpbeta.
10) 3-Oxooctanoyl-CoA <=> (S)-3-Hydroxyoctanoyl-CoA. (S)-3-Hydroxyoctanoyl-CoA + NAD+ <=> 3-Oxooctanoyl-CoA + NADH + H+ (R04745, EC 1.1.1.211, 1.1.1.35). Catalysed by 3-hydroxyacyl-CoA dehydrogenase: 113553196; enoyl-CoA hydratase / long-chain 3-hydroxyacyl-CoA dehydrogenase: Mtpalpha.
11) (S)-3-Hydroxyoctanoyl-CoA <=> trans-Oct-2-enoyl-CoA. (S)-3-Hydroxyoctanoyl-CoA <=> trans-Oct-2-enoyl-CoA + H2O (R04746, EC 4.2.1.17). Catalysed by enoyl-CoA hydratase: Echs1; enoyl-CoA hydratase / long-chain 3-hydroxyacyl-CoA dehydrogenase: Mtpalpha.
12) trans-Oct-2-enoyl-CoA => Octanoyl-CoA. Octanoyl-CoA + NADP+ <=> trans-Oct-2-enoyl-CoA + NADPH + H+ (R03776, EC 1.3.1.38). Catalysed by mitochondrial enoyl-[acyl-carrier protein] reductase / trans-2-enoyl-CoA reductase: 113548318.
13) Octanoyl-CoA + Acetyl-CoA => 3-Oxodecanoyl-CoA. Octanoyl-CoA + Acetyl-CoA <=> CoA + 3-Oxodecanoyl-CoA (R03778, EC 2.3.1.16). Catalysed by acetyl-CoA acyltransferase 2: yip2; acetyl-CoA acyltransferase: Mtpbeta.
14) 3-Oxodecanoyl-CoA <=> (S)-Hydroxydecanoyl-CoA. (S)-Hydroxydecanoyl-CoA + NAD+ <=> 3-Oxodecanoyl-CoA + NADH + H+ (R04743, EC 1.1.1.211, 1.1.1.35). Catalysed by 3-hydroxyacyl-CoA dehydrogenase: 113553196; enoyl-CoA hydratase / long-chain 3-hydroxyacyl-CoA dehydrogenase: Mtpalpha.
15) (S)-Hydroxydecanoyl-CoA <=> trans-Dec-2-enoyl-CoA. (S)-Hydroxydecanoyl-CoA <=> trans-Dec-2-enoyl-CoA + H2O (R04744, EC 4.2.1.17). Catalysed by enoyl-CoA hydratase: Echs1; enoyl-CoA hydratase / long-chain 3-hydroxyacyl-CoA dehydrogenase: Mtpalpha.
16) trans-Dec-2-enoyl-CoA => Decanoyl-CoA. Decanoyl-CoA + NADP+ <=> trans-Dec-2-enoyl-CoA + NADPH + H+ (R04753, EC 1.3.1.38). Catalysed by mitochondrial enoyl-[acyl-carrier protein] reductase / trans-2-enoyl-CoA reductase: 113548318.
17) Decanoyl-CoA + Acetyl-CoA => 3-Oxododecanoyl-CoA. Decanoyl-CoA + Acetyl-CoA <=> CoA + 3-Oxododecanoyl-CoA (R04742, EC 2.3.1.16). Catalysed by acetyl-CoA acyltransferase 2: yip2; acetyl-CoA acyltransferase: Mtpbeta.
18) 3-Oxododecanoyl-CoA <=> (S)-3-Hydroxydodecanoyl-CoA. (S)-3-Hydroxydodecanoyl-CoA + NAD+ <=> 3-Oxododecanoyl-CoA + NADH + H+ (R04741, EC 1.1.1.211, 1.1.1.35). Catalysed by 3-hydroxyacyl-CoA dehydrogenase: 113553196; enoyl-CoA hydratase / long-chain 3-hydroxyacyl-CoA dehydrogenase: Mtpalpha.
19) (S)-3-Hydroxydodecanoyl-CoA <=> 2-trans-Dodecenoyl-CoA. (S)-3-Hydroxydodecanoyl-CoA <=> 2-trans-Dodecenoyl-CoA + H2O (R04170, EC 4.2.1.17). Catalysed by enoyl-CoA hydratase: Echs1; enoyl-CoA hydratase / long-chain 3-hydroxyacyl-CoA dehydrogenase: Mtpalpha.
20) 2-trans-Dodecenoyl-CoA => Lauroyl-CoA. Lauroyl-CoA + NADP+ <=> 2-trans-Dodecenoyl-CoA + NADPH + H+ (R03856, EC 1.3.1.38). Catalysed by mitochondrial enoyl-[acyl-carrier protein] reductase / trans-2-enoyl-CoA reductase: 113548318.
21) Lauroyl-CoA + Acetyl-CoA => 3-Oxotetradecanoyl-CoA. Lauroyl-CoA + Acetyl-CoA <=> CoA + 3-Oxotetradecanoyl-CoA (R03858, EC 2.3.1.16). Catalysed by acetyl-CoA acyltransferase 2: yip2; acetyl-CoA acyltransferase: Mtpbeta.
22) 3-Oxotetradecanoyl-CoA <=> (S)-3-Hydroxytetradecanoyl-CoA. (S)-3-Hydroxytetradecanoyl-CoA + NAD+ <=> 3-Oxotetradecanoyl-CoA + NADH (R04739, EC 1.1.1.211, 1.1.1.35). Catalysed by 3-hydroxyacyl-CoA dehydrogenase: 113553196; enoyl-CoA hydratase / long-chain 3-hydroxyacyl-CoA dehydrogenase: Mtpalpha.
23) (S)-3-Hydroxytetradecanoyl-CoA <=> trans-Tetradec-2-enoyl-CoA. (S)-3-Hydroxytetradecanoyl-CoA <=> trans-Tetradec-2-enoyl-CoA + H2O (R04740, EC 4.2.1.17). Catalysed by enoyl-CoA hydratase: Echs1; enoyl-CoA hydratase / long-chain 3-hydroxyacyl-CoA dehydrogenase: Mtpalpha.
24) trans-Tetradec-2-enoyl-CoA => Tetradecanoyl-CoA. Tetradecanoyl-CoA + NADP+ <=> trans-Tetradec-2-enoyl-CoA + NADPH + H+ (R03989, EC 1.3.1.38). Catalysed by mitochondrial enoyl-[acyl-carrier protein] reductase / trans-2-enoyl-CoA reductase: 113548318.
25) Tetradecanoyl-CoA + Acetyl-CoA => 3-Oxopalmitoyl-CoA. Tetradecanoyl-CoA + Acetyl-CoA <=> CoA + 3-Oxopalmitoyl-CoA (R03991, EC 2.3.1.16). Catalysed by acetyl-CoA acyltransferase 2: yip2; acetyl-CoA acyltransferase: Mtpbeta.
26) 3-Oxopalmitoyl-CoA <=> (S)-3-Hydroxyhexadecanoyl-CoA. (S)-3-Hydroxyhexadecanoyl-CoA + NAD+ <=> 3-Oxopalmitoyl-CoA + NADH + H+ (R04737, EC 1.1.1.211, 1.1.1.35). Catalysed by 3-hydroxyacyl-CoA dehydrogenase: 113553196; enoyl-CoA hydratase / long-chain 3-hydroxyacyl-CoA dehydrogenase: Mtpalpha.
27) (S)-3-Hydroxyhexadecanoyl-CoA <=> trans-Hexadec-2-enoyl-CoA. (S)-3-Hydroxyhexadecanoyl-CoA <=> trans-Hexadec-2-enoyl-CoA + H2O (R04738, EC 4.2.1.17). Catalysed by enoyl-CoA hydratase: Echs1; enoyl-CoA hydratase / long-chain 3-hydroxyacyl-CoA dehydrogenase: Mtpalpha.
28) trans-Hexadec-2-enoyl-CoA => Palmitoyl-CoA. Palmitoyl-CoA + NADP+ <=> trans-Hexadec-2-enoyl-CoA + NADPH + H+ (R01278, EC 1.3.1.38). Catalysed by mitochondrial enoyl-[acyl-carrier protein] reductase / trans-2-enoyl-CoA reductase: 113548318.

Further reactions
* Palmitoyl-CoA => Hexadecanoic acid. Palmitoyl-CoA + H2O <=> CoA + Hexadecanoic acid (R01274, EC 3.1.2.22). Catalysed by palmitoyl-protein thioesterase: Ppt1 (113551625), Ppt2 (113559748).
* Malonyl-CoA + Very-long-chain acyl-CoA => Very-long-chain 3-oxoacyl-CoA. Very-long-chain acyl-CoA + Malonyl-CoA <=> Very-long-chain 3-oxoacyl-CoA + CO2 + CoA (R10825, EC 2.3.1.199). Catalysed by elongation of very long chain fatty acids protein 6: Baldspot (113559089); elongation of very long chain fatty acids protein 4: 113548558, 113548560, 113548561, 113548811, 113548877, 113554712; elongation of very long chain fatty acids protein 7: 113551165, 113554217, 113551401, 113550915.
* Very-long-chain 3-oxoacyl-CoA => Very-long-chain (3R)-3-hydroxyacyl-CoA. Very-long-chain (3R)-3-hydroxyacyl-CoA + NADP+ <=> Very-long-chain 3-oxoacyl-CoA + NADPH + H+ (R10826, EC 1.1.1.330). Catalysed by 17beta-estradiol 17-dehydrogenase / very-long-chain 3-oxoacyl-CoA reductase: 113559905, 113559938, 113557781.
* Very-long-chain (3R)-3-hydroxyacyl-CoA => Very-long-chain trans-2,3-dehydroacyl-CoA. Very-long-chain (3R)-3-hydroxyacyl-CoA <=> Very-long-chain trans-2,3-dehydroacyl-CoA + H2O (R10827, EC 4.2.1.134). Catalysed by very-long-chain (3R)-3-hydroxyacyl-CoA dehydratase: 113561338.
* Very-long-chain trans-2,3-dehydroacyl-CoA => Long-chain acyl-CoA. Very-long-chain acyl-CoA + NADP+ <=> Very-long-chain trans-2,3-dehydroacyl-CoA + NADPH + H+ (R10828, EC 1.3.1.93). Catalysed by very-long-chain enoyl-CoA reductase: Sc2 (113560909).

Name of this pathway: Fatty acid elongation - Rhopalosiphum maidis (corn leaf aphid)
KEGG pathway rmd00062
Class: Metabolism > Lipid metabolism

Modules complete in this genome
* Fatty acid elongation in endoplasmic reticulum (M00415)
* Fatty acid elongation in mitochondria (M00085)
